# Chromatin organisation > nucleosome remodeling > ISWI chromatin remodeling complexes > ISWI-CDD complex > component DDW

Organism: Solanum lycopersicum
Source: MapMan bin assignment (PLAZA 5.0)

Genes assigned to this bin (1):
- LOC101258754 (uncharacterized LOC101258754)

Identifier: 12.4.2.4.2
Parent bin: Chromatin organisation > nucleosome remodeling > ISWI chromatin remodeling complexes > ISWI-CDD complex
